Cellular respiration > oxidative phosphorylation > NADH dehydrogenase complex > non-core modules > component NduFS4
Coffea canephora, MapMan bin assignment (PLAZA 5.0)

Identifier: 2.4.1.4.3
Parent bin: Cellular respiration > oxidative phosphorylation > NADH dehydrogenase complex > non-core modules

Genes assigned to this bin (2):
- Cc07_g07140
- Cc07_g07160
